Protein homeostasis > proteolysis > serine-type peptidase activities > chloroplast Clp-type protease complex > adaptor component ClpS
Brassica rapa, MapMan bin assignment (PLAZA 5.0)

Identifier: 19.4.2.9.6
Parent bin: Protein homeostasis > proteolysis > serine-type peptidase activities > chloroplast Clp-type protease complex

Genes assigned to this bin (2):
- BraA02t06588Z
- BraA07t30817Z
